NAD Metabolism in Orientia tsutsugamushi str Boryong
Subsystem of EMBL GEMs Orientia tsutsugamushi str Boryong, a genome-scale metabolic model of Orientia tsutsugamushi str Boryong. It holds 3 reactions and 1 gene.
The model file names no subsystems; reactions are grouped by the subsystem or pathway that their identifiers have in BiGG, VMH, KEGG or MetaCyc, so a group may be only a fragment of its pathway.

1. Nicotinamide ribonucleotide phosphohydrolase, EC 3.1.3.5
   H2O + NMN => Phosphate + N Ribosylnicotinamide C11H15N2O5  (cytosol)
   Genes: WP_011944298.1

2. Nucleotide phosphatase, EC 2.4.2.1
   H+ + Nicotinate + Alpha-D-Ribose 1-phosphate => Phosphate + Nicotinate D-ribonucleoside  (cytosol)

3. Nicotinate D-ribonucleotide synthase (ATP), EC 2.7.1.173
   ATP + Nicotinate D-ribonucleoside => ADP + H+ + Nicotinate D-ribonucleotide  (cytosol)
   Genes: WP_011944298.1